Organism: Setaria viridis

Inferred computationally, by protein orthology, from the curated rice pathway; names of forms and residue numbers follow that pathway's proteins.

Steps (the source gives no order):

Reaction 1: RBOH generate superoxide from oxygen in plastid
Reaction: NADPH [plastid stroma] + 2 O2 [plastid] -> H+ [plastid stroma] + NADP+ [plastid stroma] + 2 O2.- [chloroplast]
Enzyme or catalyst: RBOH / NADPH oxidase [chloroplast thylakoid membrane], superoxide-generating NAD(P)H oxidase activity (EC 1.6.3)
Where:
  O2.- = superoxide
  RBOH / NADPH oxidase = any of RBOHE, RBOHF
Leads on, in another pathway, to: Superoxide dismutase plastid

Reaction 2: RBOHs generate superoxide from oxygen during respiration in the mitochondria
Reaction: NADPH + 2 O2 -> H+ + NADP+ + 2 O2.-
Compartment: mitochondrial matrix
Enzyme or catalyst: RBOH / NADPH oxidases [mitochondrion], superoxide-generating NAD(P)H oxidase activity (EC 1.6.3)
Where:
  RBOH / NADPH oxidases = any of LOC117857405, LOC117848542, LOC117845271
Leads on, in another pathway, to: Superoxide dismutase mt

Reaction 3: RBOHs generate superoxide from oxygen in plasma membrane
Reaction: O2 + NADPH -> NADP+ + H+ + O2.-
Compartment: cytosol
Enzyme or catalyst: LOC117850833 [plasma membrane], superoxide-generating NAD(P)H oxidase activity (EC 1.6.3)
Leads on, in another pathway, to: Superoxide dismutase cytosol

Reaction 4: Phosphorylation of RBOHH
Reaction: ATP [cytosol] + LOC117850833 [plasma membrane] -> ADP [cytosol] + phospho-SEVIR_3G358400v2 (LOC117850833) [plasma membrane]
Enzyme or catalyst: CPK 5/13 [cytosol], obsolete calcium-dependent protein kinase activity
Where:
  phospho-SEVIR_3G358400v2 (LOC117850833): with phosphorylated residue
  CPK 5/13 = any of CPK13, CPK5

Reaction 5: peroxidase (ROS generating) activity in extracellular matrix
Reaction: 2 H2O + 2 phenoxyl radical of a phenolic donor -> H2O2 + 2 phenolic donor
Compartment: extracellular region
Where:
  phenoxyl radical of a phenolic donor = phenolic radical donor
Leads on, in another pathway, to: peroxidase (oxidase) activity in extracellular matrix

Reaction 6: Expression of peroxidases
Outputs: Class III peroxidase
Compartment: extracellular region
Activators (+): EGT2TF complex [nucleoplasm]
Where:
  Class III peroxidase = any of LOC117854476, OsPRX95 (LOC117842508)
  EGT2TF complex = complex of 8 LOC117848893

Participating genes (7): LOC117842508, LOC117845271, LOC117848542, LOC117848893, LOC117850833, LOC117854476, LOC117857405
Oryza sativa Japonica Group genes: CPK13, CPK5, RBOHE, RBOHF

Name of the pathway: Generation of superoxide radicals
Plant Reactome R-SVI-9607185

Part of: Reactive oxygen species (ROS) homeostasis